Organism: Botrytis porri. Proteins placed by automatic annotation (unreviewed entries).

Sub-pathway: FMN from riboflavin (ATP route)
Step 1 of 1: riboflavin kinase (EC 2.7.1.26). Genes: BPOR_0398g00090 (A0A4Z1KS84)
  riboflavin + ATP = FMN + ADP + H(+) [RHEA:14357]

Pathway: FMN biosynthesis (cofactor biosynthesis) in Botrytis porri.
